Organism: Amorphotheca resinae ATCC 22711. Proteins placed by automatic annotation (unreviewed entries).

Sub-pathway: formate from formaldehyde (glutathione route)
Step 1 of 3: S-(hydroxymethyl)glutathione synthase (EC 4.4.1.22). Genes: M430DRAFT_52896 (A0A2T3AVB8)
  S-(hydroxymethyl)glutathione = glutathione + formaldehyde [RHEA:22488]

Pathway: formaldehyde degradation (one-carbon metabolism) in Amorphotheca resinae ATCC 22711.
